Organism: Oryza sativa ssp. japonica
Source: MapMan bin assignment (PLAZA 5.0)

Genes assigned to this bin (1):
- LOC4332843 (divinyl chlorophyllide a 8-vinyl-reductase, chloroplastic)

MapMan bin: Coenzyme metabolism > chlorophyll metabolism > chlorophyll biosynthesis > divinyl chlorophyllide-a 8-vinyl-reductase (DVR)
Identifier: 7.13.1.7
Parent bin: Coenzyme metabolism > chlorophyll metabolism > chlorophyll biosynthesis
